Na+-translocating Fd:NADH oxidoreductase in Succinivibrio dextrinosolvens ASCUSBF53

Genome GCF_016747875.1 (Gammaproteobacteria); 6 of 6 orthologous groups present.

- RnfA, Na+-translocating ferredoxin:NAD+ oxidoreductase RNF, RnfA subunit (COG4657; EC 7.2.1.2): JKJ12_RS06020 (WP_202107639.1, 195 aa)
- RnfB, Na+-translocating ferredoxin:NAD+ oxidoreductase RNF, RnfB subunit (COG2878; EC 7.2.1.2): JKJ12_RS06015 (WP_078928721.1, 187 aa)
- RnfC, Na+-translocating ferredoxin:NAD+ oxidoreductase  RNF, RnfC subunit (COG4656; EC 7.2.1.2): JKJ12_RS06010 (WP_202107638.1, 671 aa)
- RnfD, Na+-translocating ferredoxin:NAD+ oxidoreductase  RNF, RnfD subunit (COG4658; EC 7.2.1.2): JKJ12_RS06005 (WP_202107637.1, 383 aa)
- RnfE, Na+-translocating ferredoxin:NAD+ oxidoreductase  RNF, RnfE subunit (COG4660; EC 7.2.1.2): JKJ12_RS05995 (WP_202107635.1, 244 aa)
- RnfG, Na+-translocating ferredoxin:NAD+ oxidoreductase RNF, RnfG subunit (COG4659; EC 7.2.1.2): JKJ12_RS06000 (WP_202107636.1, 223 aa)
